Pathway: Pyruvate metabolism - Mycoplasma mobile
KEGG pathway mmo00620
Organism: Mycoplasma mobile (Prokaryotes > Bacteria > Mycoplasmatota > Mesomycoplasma)
Derived from the reference map by orthology, which does not show that the pathway is active here.
Class: Metabolism > Carbohydrate metabolism

## Pyruvate oxidation, pyruvate => acetyl-CoA (module M00307, complete in this genome)
1) Pyruvate + Thiamin diphosphate => 2-(alpha-Hydroxyethyl)thiamine diphosphate. Pyruvate + Thiamin diphosphate <=> 2-(alpha-Hydroxyethyl)thiamine diphosphate + CO2 (R00014, EC 1.2.4.1). Catalysed by pyruvate dehydrogenase E1 component subunit alpha: pdhA (MMOB5840); pyruvate dehydrogenase E1 component subunit beta: pdhB (MMOB5830).
2) 2-(alpha-Hydroxyethyl)thiamine diphosphate + Enzyme N6-(lipoyl)lysine <=> [Dihydrolipoyllysine-residue acetyltransferase] S-acetyldihydrolipoyllysine + Thiamin diphosphate (R03270, EC 1.2.4.1). Catalysed by pyruvate dehydrogenase E1 component subunit alpha: pdhA; pyruvate dehydrogenase E1 component subunit beta: pdhB.
3) [Dihydrolipoyllysine-residue acetyltransferase] S-acetyldihydrolipoyllysine <=> Acetyl-CoA + Enzyme N6-(dihydrolipoyl)lysine. Acetyl-CoA + Enzyme N6-(dihydrolipoyl)lysine <=> CoA + [Dihydrolipoyllysine-residue acetyltransferase] S-acetyldihydrolipoyllysine (R02569, EC 2.3.1.12). Catalysed by pyruvate dehydrogenase E2 component (dihydrolipoyllysine-residue acetyltransferase): pdhC (MMOB5820), pdhC (MMOB5810).
- Alternative to steps 1-3: Pyruvate => Acetyl-CoA. Pyruvate + CoA + NAD+ <=> Acetyl-CoA + CO2 + NADH + H+ (R00209, EC 1.2.1.104). Catalysed by pyruvate dehydrogenase E1 component subunit alpha: pdhA; pyruvate dehydrogenase E1 component subunit beta: pdhB; dihydrolipoyl dehydrogenase: pdhD (MMOB5800); pyruvate dehydrogenase E2 component (dihydrolipoyllysine-residue acetyltransferase): pdhC.
4) Enzyme N6-(dihydrolipoyl)lysine <=> Enzyme N6-(lipoyl)lysine. Enzyme N6-(dihydrolipoyl)lysine + NAD+ <=> Enzyme N6-(lipoyl)lysine + NADH + H+ (R07618, EC 1.8.1.4). Catalysed by dihydrolipoyl dehydrogenase: pdhD.

## Phosphate acetyltransferase-acetate kinase pathway, acetyl-CoA => acetate (module M00579, complete in this genome)
1) Acetyl-CoA <=> Acetyl phosphate. Acetyl-CoA + Orthophosphate <=> CoA + Acetyl phosphate (R00230, EC 2.3.1.8). Catalysed by phosphate acetyltransferase: pta (MMOB1680).
2) Acetyl phosphate <=> Acetate. ATP + Acetate <=> ADP + Acetyl phosphate (R00315, EC 2.7.2.1). Catalysed by acetate kinase: ackA (MMOB1690).

## Further reactions
- Phosphoenolpyruvate => Pyruvate. ATP + Pyruvate <=> ADP + Phosphoenolpyruvate (R00200, EC 2.7.1.40). Catalysed by pyruvate kinase: pyk (MMOB3210).
- Phosphoenolpyruvate => Pyruvate. Nucleoside triphosphate + Pyruvate <=> NDP + Phosphoenolpyruvate (R02320, EC 2.7.1.40). Catalysed by pyruvate kinase: pyk.
- (S)-Lactate <=> Pyruvate. (S)-Lactate + NAD+ <=> Pyruvate + NADH + H+ (R00703, EC 1.1.1.27). Catalysed by L-lactate dehydrogenase: ldh (MMOB0410).

## Modules complete in this genome
- Phosphate acetyltransferase-acetate kinase pathway, acetyl-CoA => acetate (M00579)
- Pyruvate oxidation, pyruvate => acetyl-CoA (M00307)
